Virion - Herpesvirus - Falco peregrinus (peregrine falcon)
KEGG pathway fpg03266
Organism: Falco peregrinus (peregrine falcon) (Eukaryotes > Animals > Birds > Falconiformes)
Projected from a reference pathway through KEGG orthologs, so not all of it need apply to this organism.
Class: Genetic Information Processing > Information processing in viruses

Genes
* ITGA5 (101923738): integrin subunit alpha 5 [K06484]
* ITGB3 (101924792): integrin subunit beta 3 [K06493]
* IDE (101918348): insulin degrading enzyme [K01408; EC 3.4.24.56]
* TNFRSF14 (106112547): TNF receptor superfamily member 14 [K05152]
* NECTIN1 (101919565): nectin cell adhesion molecule 1 [K06081]
* IGF2R (101917494): insulin like growth factor 2 receptor [K06564]
